AGORA2 Yersinia enterocolitica subsp palearctica YE P4, a genome-scale metabolic model of Yersinia enterocolitica subsp palearctica YE P4: subsystems with one or two reactions

Chlorocyclohexane and chlorobenzene degradation
1. 2-chloro-2,5-dihydro-5-oxofuran-2-acetate lyase (decyclizing)
   2-Chloro-cis,cis-muconate + H+ ⇌ Hydrochloric Acid + trans-4-Carboxymethylenebut-2-en-4-olide  (cytosol)
   Genes: WP_005166403.1
2. (2R)-2-chloro-2,5-dihydro-5-oxofuran-2-acetate lyase (ring-opening)
   2-Chloro-2,5-dihydro-5-oxofuran-2-acetate ⇌ 3-Chloro-cis,cis-muconate + H+  (cytosol)
   Genes: WP_005166403.1

Carbon fixation pathways in prokaryotes
1. 3-Hydroxypropionyl-CoA hydro-lyase
   3-hydroxypropanoyl-CoA(4-) ⇌ H2O + acryloyl-CoA(4-)  (cytosol)
   Genes: (WP_005165875.1 or YEP4_RS04145 or YEP4_RS19235) or (WP_005159259.1 or YEP4_RS18810)

Glycine, serine and threonine metabolism
1. 2-Aminobut-2-enoate aminohydrolase (spontaneous)
   2-Aminobut-2-enoate + H2O ⇌ 2-Oxobutanoate + Ammonium  (cytosol)
   Genes: YEP4_RS13755

Steroid metabolism
1. Acetyl-CoA:cortisol O-acetyltransferase
   Acetyl-CoA + cortisol ⇌ CoA + Hydrocortisone acetate  (cytosol)
   Genes: WP_005164711.1
2. 3alpha,7alpha,24-trihydroxy-5beta-cholestanoyl-CoA oxidoreductase (NAD)
   25(S)-trihydroxycoprostanoyl-CoA + NAD+ ⇌ 3a,7a-Dihydroxy-5b-24-oxocholestanoyl-CoA + H+ + NADH  (cytosol)
   Genes: YEP4_RS04145 or YEP4_RS19235

Ether lipid metabolism
1. Acyl-CoA:1-O-alk-1-enyl-glycero-3-phosphocholine 2-O-acyltransferase
   Acyl coenzyme A + 1-Alkenylglycerophosphocholine ⇌ Choline plasmalogen + CoA + H+  (cytosol)
   Genes: WP_005164734.1

Atrazine degradation
1. biuret amidohydrolase
   Biuret + H2O ⇌ Allophanate + Ammonium  (cytosol)
   Genes: WP_004709217.1 or YEP4_RS04890
2. Biuret amidohydrolase
   Biuret + H2O + H+ ⇌ CO2 + Ammonium + Urea  (cytosol)
   Genes: WP_004709217.1 or YEP4_RS04890

Transport, extracellular
1. Benzamide diffusion extracellular to periplasm
   Benzamide [extracellular space] ⇌ Benzamide [periplasm]

C5-branched dibasic acid metabolism
1. (3S)-citryl-CoA oxaloacetate-lyase (acetyl-CoA-forming)
   (3S)-Citryl-CoA ⇌ Acetyl-CoA + H+ + Oxaloacetate  (cytosol)
   Genes: YEP4_RS17470 or WP_005157949.1

Oxidative phosphorylation
1. Cytochrome c peroxidase, EC 1.11.1.5
   2 Ferrocytochrome C + Hydrogen peroxide + 2 H+ → 2 Ferricytochrome c + 2 H2O  (cytosol)
   Genes: WP_005165136.1
2. Inorganic Diphosphatase, EC 3.6.1.1
   H2O + Diphosphate → H+ + 2 phosphate  (cytosol)
   Genes: (WP_002210169.1 or YEP4_RS03300) or WP_005160783.1

Diphthamide synthesis
1. Diphthine:ammonia ligase (ADP-forming)
   ATP + Ammonium + Peptide diphthine ⇌ ADP + H+ + Peptide diphthamide + phosphate  (cytosol)
   Genes: WP_005159458.1

Nicotine degradation
1. 2,6-dihydroxypseudooxynicotine hydrolase
   2,6-Dihydroxypseudooxynicotine + H2O ⇌ 2,6-Dihydroxypyridine + 4-Methylaminobutyrate + H+  (cytosol)
   Genes: YEP4_RS12800
2. 2,3-Dimethylmalate pyruvate-lyase
   2,3-Dimethylmalate ⇌ Propionate + Pyruvate  (cytosol)
   Genes: WP_005159268.1

Diterpenoid biosynthesis
1. (Gibberellin-9),2-oxoglutarate:oxygen oxidoreductase (3beta-hydroxylating)
   2-Oxoglutarate + Gibberellin A9 + O2 ⇌ CO2 + Gibberellin A4 + Succinate  (cytosol)
   Genes: WP_005159786.1
2. (Gibberellin-20),2-oxoglutarate:oxygen oxidoreductase (3beta-hydroxylating)
   2-Oxoglutarate + Gibberellin 20 + O2 → CO2 + Gibberellin 1 + Succinate  (cytosol)
   Genes: WP_005159786.1

tRNA Charging
1. glutamyl-tRNA reductase, EC 1.2.1.70
   L-Glutamyl-tRNA(Glu) + H+ + NADPH → L-Glutamate 1-semialdehyde + NADP+ + tRNA (Glu)  (cytosol)
   Genes: YEP4_RS14230 or WP_005161325.1
2. Glutamyl-tRNA synthetase, EC 6.1.1.17
   ATP + L-glutamate + tRNA (Glu) → AMP + L-Glutamyl-tRNA(Glu) + Diphosphate  (cytosol)
   Genes: YEP4_RS19550

Tetrahydrobiopterin metabolism
1. GTP Cyclohydrolase I, EC 3.5.4.16
   GTP + H2O → 7,8-dihydroneopterin 3-triphosphate(4-) + Formate + H+  (cytosol)
   Genes: 1329364.3.1687_1.peg

Inorganic ion metabolism
1. Hg:NADP+ oxidoreductase
   Mercury + NADP+ ⇌ H+ + Hg2+ + NADPH  (cytosol)
   Genes: YEP4_RS12675

Glycosphingolipid metabolism
1. Beta-Galactosidase, EC 3.2.1.23
   gibberellin A1(1-) + H2O → GA2 + D-Galactose  (cytosol)
   Genes: YEP4_RS13390

Arachidonic acid metabolism
1. Glutathione Peroxidase, EC 1.11.1.9
   5(S)-HPETE(1-) + 2 Reduced glutathione → 5(S)-HETE + Oxidized glutathione + H2O  (cytosol)
   Genes: YEP4_RS16330 or WP_005161550.1

Biosynthesis of siderophore group nonribosomal peptides
1. isochorismatase, EC 3.3.2.1
   H2O + Isochorismate → 2,3-Dihydro-2,3-dihydroxybenzoate + Pyruvate  (cytosol)
   Genes: WP_005161919.1 or WP_005157226.1 or YEP4_RS09135

Histone phosphorylation
1. [Protein]-L-serine epimerase
   Protein serine ⇌ [Protein]-D-serine  (cytosol)
   Genes: YEP4_RS07375 or WP_005163793.1
2. ATP:protein-L-histidine N(pi)-phosphotransferase
   ATP + Protein histidine → ADP + H+ + Protein N-pros-phosphohistidine  (cytosol)
   Genes: YEP4_RS03630 or WP_005157722.1 or YEP4_RS18965 or WP_005159186.1

Limonene and pinene degradation
1. cis-2-Methyl-5-isopropylhexa-2,5-dienal dehydrogenase
   cis-2-Methyl-5-isopropylhexa-2,5-dienal + H2O + NAD+ ⇌ cis-2-Methyl-5-isopropylhexa-2,5-dienoic acid + 2 H+ + NADH  (cytosol)
   Genes: WP_005158505.1 or WP_005178403.1 or YEP4_RS05550
2. trans-2-Methyl-5-isopropylhexa-2,5-dienal dehydrogenase
   H2O + NAD+ + trans-2-Methyl-5-isopropylhexa-2,5-dienal ⇌ 2 H+ + NADH + trans-2-Methyl-5-isopropylhexa-2,5-dienoic acid  (cytosol)
   Genes: YEP4_RS05550 or WP_005158505.1 or WP_005178403.1

Naphthalene degradation
1. Spore photoproduct lyase (EC 4.1.99.-)
   2-Methylnaphthalene + Fumarate → Naphthyl-2-methyl-succinic acid  (cytosol)
   Genes: WP_005160799.1

D-Arginine and D-ornithine metabolism
1. Ornithine racemase
   Ornithine ⇌ D-ornithinium(1+)  (cytosol)
   Genes: YEP4_RS04145 or YEP4_RS19235

Oxalate metabolism
1. Oxalate:CoA ligase (AMP-forming), EC 6.2.1.8
   ATP + CoA + H+ + oxalate(2-) ⇌ AMP + oxalyl-CoA + Diphosphate  (cytosol)
   Genes: WP_005157683.1 or YEP4_RS12770

Cyanoamino acid metabolism
1. (Z)-phenylacetaldehyde-oxime hydro-lyase
   (Z)-Phenylacetaldehyde oxime ⇌ Benzyl cyanide + H2O  (cytosol)
   Genes: YEP4_RS07560 or YEP4_RS14760 or WP_005165230.1 or WP_005162932.1

CoA catabolism
1. (R)-Pantetheine Amidohydrolase, EC 3.5.1.92
   H2O + pantetheine → cysteaminium + (R)-Pantothenate  (cytosol)
   Genes: WP_005161236.1 or YEP4_RS14405
2. ATP:Pantothenate 4-Phosphotransferase, EC 2.7.1.33
   N-[(R)-pantothenoyl]-L-cysteinate + ATP ⇌ N-((R)-4-Phosphopantothenoyl)-L-cysteine + ADP + H+  (cytosol)
   Genes: YEP4_RS04095

Lipoate metabolism
1. RE1944, EC 2.3.1.65
   ATP + Lipoate ⇌ lipoyl-AMP(1-) + Diphosphate  (cytosol)
   Genes: YEP4_RS16280

Phosphatidylinositol phosphate metabolism
1. RE3270C
   H2O + 1-phosphatidyl-1D-myo-inositol 3-phosphate(3-) ⇌ 1-phosphatidyl-1D-myo-inositol(1-) + phosphate  (cytosol)
   Genes: WP_005161643.1

Isoquinoline alkaloid biosynthesis
1. (R)-reticuline:NADP+ oxidoreductase
   1,2-Dehydroreticulinium + NADPH ⇌ NADP+ + (R)-Reticuline  (cytosol)
   Genes: YEP4_RS03655
2. S-Adenosyl-L-methionine:unsaturated-phospholipid methyltransferase
   S-Adenosyl-L-methionine + Phospholipid olefinic fatty acid ⇌ S-Adenosyl-L-homocysteine + H+ + Phospholipid methylene fatty acid  (cytosol)
   Genes: YEP4_RS04205

Carbon fixation in photosynthetic organisms
1. Sedoheptulose 1,7-bisphosphate 1-phosphohydrolase
   H2O + Sedoheptulose 1,7-bisphosphate → phosphate + Sedoheptulose 7-phosphate  (cytosol)
   Genes: YEP4_RS12560

Bile acid synthesis
1. Alcohol Dehydrogenase Bile Acid Biosynthesis
   NAD+ + 5beta-cholestane-3alpha,7alpha,26-triol ⇌ H+ + NADH + 3alpha,7alpha-dihydroxy-5beta-cholestan-26-al  (cytosol)
   Genes: WP_005159767.1 or YEP4_RS14925